# Polycomb repressive complex - Cariama cristata (Red-legged seriema)
KEGG pathway ccri03083
Organism: Cariama cristata (Red-legged seriema) (Eukaryotes > Animals > Birds > Cariamiformes)
The steps and any description are KEGG's general ones. This genome's genes are matched to them by orthology.
Class: Genetic Information Processing > Chromosome

## Genes
104160341: histone-lysine N-methyltransferase EZH1-like [K17451; EC 2.1.1.356]
EZH2 (104166555): histone-lysine N-methyltransferase EZH2 isoform X1 [K11430; EC 2.1.1.356]
EED (104158079): polycomb protein EED [K11462]
SUZ12 (104158451): polycomb protein SUZ12 [K11463]
RBBP4 (104158697): histone-binding protein RBBP4 [K10752]
104154605: histone-binding protein RBBP7 [K11659]
MTF2 (104156652): metal-response element-binding transcription factor 2 [K11485]
LCOR (104156788): ligand-dependent corepressor [K26260]
JARID2 (104166211): protein Jumonji [K11478]
BAP1 (104169409): ubiquitin carboxyl-terminal hydrolase BAP1 [K08588; EC 3.4.19.12]
ASXL3 (104168619): putative Polycomb group protein ASXL3 [K11471]
ASXL1 (104157502): putative Polycomb group protein ASXL1 [K11471]
ASXL2 (104155685): putative Polycomb group protein ASXL2 [K11471]
OGT (104160870): UDP-N-acetylglucosamine--peptide N-acetylglucosaminyltransferase 110 kDa subunit [K09667; EC 2.4.1.255]
MBD5 (104159401): LOW QUALITY PROTEIN: methyl-CpG-binding domain protein 5 [K23219]
MBD6 (104169337): methyl-CpG-binding domain protein 6 [K26585]
FOXK1 (104158272): forkhead box protein K1 [K09404]
FOXK2 (104166702): forkhead box protein K2 [K09404]
RNF2 (104157994): E3 ubiquitin-protein ligase RING2 [K10695; EC 2.3.2.27]
BMI1 (104159970): polycomb complex protein BMI-1 [K11459]
CBX2 (104156767): chromobox protein homolog 2 [K11451]
CBX7 (104158568): chromobox protein homolog 7 [K11454]
104155021: polyhomeotic-like protein 1 [K11456]
PHC3 (104161394): polyhomeotic-like protein 3 [K11458]
SCML2 (104162960): sex comb on midleg-like protein 2 [K11465]
SCMH1 (104168443): polycomb protein SCMH1 [K11461]
SFMBT2 (104166829): scm-like with four MBT domains protein 2 [K26269]
SFMBT1 (104167138): scm-like with four MBT domains protein 1 [K26269]
UBE2D1 (104156463): ubiquitin-conjugating enzyme E2 D1 isoform X1 [K06689; EC 2.3.2.23]
104167071: ubiquitin-conjugating enzyme E2 D2-like [K06689; EC 2.3.2.23]
104163749: LOW QUALITY PROTEIN: ubiquitin-conjugating enzyme E2 D2-like [K06689; EC 2.3.2.23]
UBE2D3 (104156537): ubiquitin-conjugating enzyme E2 D3 isoform X1 [K06689; EC 2.3.2.23]
USP16 (104160112): ubiquitin carboxyl-terminal hydrolase 16 isoform X1 [K11844; EC 3.4.19.12]
104155949: ubiquitin carboxyl-terminal hydrolase 45-like [K11844; EC 3.4.19.12]
RYBP (104169045): RING1 and YY1-binding protein [K11469]
YAF2 (104161343): YY1-associated factor 2 [K11468]
KDM2B (104159309): lysine-specific demethylase 2B [K10276; EC 1.14.11.27]
104161654: LOW QUALITY PROTEIN: BCL-6 corepressor-like [K23215]
BCORL1 (104158503): BCL-6 corepressor-like protein 1 [K26199]
SKP1 (104156375): S-phase kinase-associated protein 1 [K03094]
USP7 (104163127): ubiquitin carboxyl-terminal hydrolase 7 [K11838; EC 3.4.19.12]
PCGF3 (104154618): polycomb group RING finger protein 3 [K11488]
PCGF5 (104164719): polycomb group RING finger protein 5 [K11489]
AUTS2 (104164394): autism susceptibility gene 2 protein [K23214]
104164720: autism susceptibility gene 2 protein-like [K26254]
DCAF7 (104158746): DDB1- and CUL4-associated factor 7 [K11805]
TEX10 (104154700): testis-expressed sequence 10 protein [K14827]
104168524: LOW QUALITY PROTEIN: CREB-binding protein-like [K04498; EC 2.3.1.48]
PCGF6 (104154722): polycomb group RING finger protein 6 [K11470]
104156539: LOW QUALITY PROTEIN: transcription factor E2F6-like [K09390]
TFDP1 (104168471): transcription factor Dp-1 [K04683]
MGA (104159999): MAX gene-associated protein [K23399]
104161431: lethal(3)malignant brain tumor-like protein 3 [K24387]
L3MBTL1 (104169185): lethal(3)malignant brain tumor-like protein 1 [K24387]
L3MBTL2 (104162056): lethal(3)malignant brain tumor-like protein 2 [K24387]
104160034: lethal(3)malignant brain tumor-like protein 3 [K24387]
CBX3 (104156838): chromobox protein homolog 3 isoform X1 [K11586]
WDR5 (104161493): WD repeat-containing protein 5 [K14963]
HDAC2 (104161298): histone deacetylase 2 [K06067; EC 3.5.1.98]
HDAC1 (104155734): histone deacetylase 1 [K06067; EC 3.5.1.98]
